Pathway: Lysine biosynthesis - Xylophilus rhododendri
KEGG pathway xyk00300
Organism: Xylophilus rhododendri (Prokaryotes > Bacteria > Betaproteobacteria > Xylophilus)
The steps and any description are KEGG's general ones. This genome's genes are matched to them by orthology.
Class: Metabolism > Amino acid metabolism

## Lysine biosynthesis, succinyl-DAP pathway, aspartate => lysine (module M00016, complete in this genome)
1) L-Aspartate => 4-Phospho-L-aspartate. ATP + L-Aspartate <=> ADP + 4-Phospho-L-aspartate (R00480, EC 2.7.2.4). Catalysed by aspartate kinase: GT347_01370.
2) 4-Phospho-L-aspartate => L-Aspartate 4-semialdehyde. L-Aspartate 4-semialdehyde + Orthophosphate + NADP+ <=> 4-Phospho-L-aspartate + NADPH + H+ (R02291, EC 1.2.1.11). Catalysed by aspartate-semialdehyde dehydrogenase: asd (GT347_23715).
3) L-Aspartate 4-semialdehyde => (2S,4S)-4-Hydroxy-2,3,4,5-tetrahydrodipicolinate. L-Aspartate 4-semialdehyde + Pyruvate <=> (2S,4S)-4-Hydroxy-2,3,4,5-tetrahydrodipicolinate + H2O (R10147, EC 4.3.3.7). Catalysed by 4-hydroxy-tetrahydrodipicolinate synthase: GT347_00855, GT347_00880, GT347_04430, GT347_22025, GT347_22190, GT347_25850.
4) (2S,4S)-4-Hydroxy-2,3,4,5-tetrahydrodipicolinate => 2,3,4,5-Tetrahydrodipicolinate. 2,3,4,5-Tetrahydrodipicolinate + NAD+ + H2O <=> (2S,4S)-4-Hydroxy-2,3,4,5-tetrahydrodipicolinate + NADH + H+ (R04198, EC 1.17.1.8). Catalysed by 4-hydroxy-tetrahydrodipicolinate reductase: dapB (GT347_12255). Alternatively: 2,3,4,5-Tetrahydrodipicolinate + NADP+ + H2O <=> (2S,4S)-4-Hydroxy-2,3,4,5-tetrahydrodipicolinate + NADPH + H+ (R04199, EC 1.17.1.8). Catalysed by 4-hydroxy-tetrahydrodipicolinate reductase: dapB.
5) 2,3,4,5-Tetrahydrodipicolinate => N-Succinyl-2-L-amino-6-oxoheptanedioate. Succinyl-CoA + 2,3,4,5-Tetrahydrodipicolinate + H2O <=> CoA + N-Succinyl-2-L-amino-6-oxoheptanedioate (R04365, EC 2.3.1.117). Catalysed by 2,3,4,5-tetrahydropyridine-2,6-dicarboxylate N-succinyltransferase: dapD (GT347_25915).
6) N-Succinyl-2-L-amino-6-oxoheptanedioate <=> N-Succinyl-LL-2,6-diaminoheptanedioate. N-Succinyl-LL-2,6-diaminoheptanedioate + 2-Oxoglutarate <=> N-Succinyl-2-L-amino-6-oxoheptanedioate + L-Glutamate (R04475, EC 2.6.1.17). Catalysed by acetylornithine/N-succinyldiaminopimelate aminotransferase: GT347_04850; N-succinyldiaminopimelate aminotransferase: GT347_01015.
7) N-Succinyl-LL-2,6-diaminoheptanedioate => LL-2,6-Diaminoheptanedioate. N-Succinyl-LL-2,6-diaminoheptanedioate + H2O <=> Succinate + LL-2,6-Diaminoheptanedioate (R02734, EC 3.5.1.18). Catalysed by succinyl-diaminopimelate desuccinylase: dapE (GT347_01025).
8) LL-2,6-Diaminoheptanedioate <=> meso-2,6-Diaminoheptanedioate (R02735, EC 5.1.1.7). Catalysed by diaminopimelate epimerase: dapF (GT347_18160).
9) meso-2,6-Diaminoheptanedioate => L-Lysine. meso-2,6-Diaminoheptanedioate <=> L-Lysine + CO2 (R00451, EC 4.1.1.20). Catalysed by diaminopimelate decarboxylase: lysA (GT347_09620).

## Further reactions
* 2-Oxoadipate <=> L-2-Aminoadipate. L-2-Aminoadipate + 2-Oxoglutarate <=> 2-Oxoadipate + L-Glutamate (R01939, EC 2.6.1.39). Catalysed by 2-aminoadipate transaminase: GT347_02880, GT347_10365, GT347_10380.
* meso-2,6-Diaminoheptanedioate => UDP-N-acetylmuramoyl-L-alanyl-gamma-D-glutamyl-meso-2,6-diaminopimelate. ATP + UDP-N-acetylmuramoyl-L-alanyl-D-glutamate + meso-2,6-Diaminoheptanedioate <=> ADP + Orthophosphate + UDP-N-acetylmuramoyl-L-alanyl-gamma-D-glutamyl-meso-2,6-diaminopimelate (R02788, EC 6.3.2.13). Catalysed by UDP-N-acetylmuramoyl-L-alanyl-D-glutamate--2,6-diaminopimelate ligase: GT347_18225.
* UDP-N-acetylmuramoyl-L-alanyl-gamma-D-glutamyl-meso-2,6-diaminopimelate => UDP-N-acetylmuramoyl-L-alanyl-D-glutamyl-6-carboxy-L-lysyl-D-alanyl-D-alanine. ATP + UDP-N-acetylmuramoyl-L-alanyl-gamma-D-glutamyl-meso-2,6-diaminopimelate + D-Alanyl-D-alanine <=> ADP + Orthophosphate + UDP-N-acetylmuramoyl-L-alanyl-D-glutamyl-6-carboxy-L-lysyl-D-alanyl-D-alanine (R04617, EC 6.3.2.10). Catalysed by UDP-N-acetylmuramoyl-tripeptide--D-alanyl-D-alanine ligase: murF (GT347_18230).
* L-Homoserine <=> L-Aspartate 4-semialdehyde. L-Homoserine + NAD+ <=> L-Aspartate 4-semialdehyde + NADH + H+ (R01773, EC 1.1.1.3). Catalysed by homoserine dehydrogenase: GT347_23815.
* L-Homoserine <=> L-Aspartate 4-semialdehyde. L-Homoserine + NADP+ <=> L-Aspartate 4-semialdehyde + NADPH + H+ (R01775, EC 1.1.1.3). Catalysed by homoserine dehydrogenase: GT347_23815.

## Other genes on the map
* GT347_16790: dihydrodipicolinate synthase family protein [K21062; EC 3.5.4.22]

## Modules complete in this genome
* Lysine biosynthesis, succinyl-DAP pathway, aspartate => lysine (M00016)
